Pathway: Arginine biosynthesis - Leucobacter aridicollis
KEGG pathway lari00220
Organism: Leucobacter aridicollis (Prokaryotes > Bacteria > Actinomycetota > Leucobacter)
The steps and any description are KEGG's general ones. This genome's genes are matched to them by orthology.
Class: Metabolism > Amino acid metabolism

Arginine biosynthesis, ornithine => arginine (module M00844, complete in this genome):
1) Carbamoyl phosphate + L-Ornithine => L-Citrulline. Carbamoyl phosphate + L-Ornithine <=> Orthophosphate + L-Citrulline (R01398, EC 2.1.3.3). Catalysed by ornithine carbamoyltransferase: argF (KI794_02755).
2) L-Citrulline + L-Aspartate => N-(L-Arginino)succinate. ATP + L-Citrulline + L-Aspartate <=> AMP + Diphosphate + N-(L-Arginino)succinate (R01954, EC 6.3.4.5). Catalysed by argininosuccinate synthase: argG (KI794_05755).
3) N-(L-Arginino)succinate => L-Arginine + Fumarate. N-(L-Arginino)succinate <=> Fumarate + L-Arginine (R01086, EC 4.3.2.1). Catalysed by argininosuccinate lyase: argH (KI794_02760).

Arginine biosynthesis, glutamate => acetylcitrulline => arginine (module M00845, partly present):
1) L-Glutamate => N-Acetyl-L-glutamate. Acetyl-CoA + L-Glutamate <=> CoA + N-Acetyl-L-glutamate (R00259, EC 2.3.1.1). Catalysed by amino-acid N-acetyltransferase: KI794_12400; glutamate N-acetyltransferase / amino-acid N-acetyltransferase: argJ (KI794_10525), argJ (KI794_10590).
2) N-Acetyl-L-glutamate => N-Acetyl-L-glutamate 5-phosphate. ATP + N-Acetyl-L-glutamate <=> ADP + N-Acetyl-L-glutamate 5-phosphate (R02649, EC 2.7.2.8). Catalysed by acetylglutamate kinase: argB (KI794_10585).
3) N-Acetyl-L-glutamate 5-phosphate => N-Acetyl-L-glutamate 5-semialdehyde. N-Acetyl-L-glutamate 5-semialdehyde + Orthophosphate + NADP+ <=> N-Acetyl-L-glutamate 5-phosphate + NADPH + H+ (R03443, EC 1.2.1.38). Catalysed by N-acetyl-gamma-glutamyl-phosphate reductase: argC (KI794_10595).
4) N-Acetyl-L-glutamate 5-semialdehyde => N-Acetylornithine. Reaction R02283. No gene is listed for this step.
5) N-Acetylornithine + Carbamoyl phosphate => N-Acetyl-L-citrulline. Reaction R07245. No gene is listed for this step.
6) N-Acetyl-L-citrulline => L-Citrulline. N-Acetyl-L-citrulline + H2O <=> Acetate + L-Citrulline (R09107, EC 3.5.1.16). Catalysed by acetylornithine deacetylase: KI794_03340.
7) L-Citrulline + L-Aspartate => N-(L-Arginino)succinate. Reaction R01954 (argG), as in step 2 of module M00844.
8) N-(L-Arginino)succinate => L-Arginine + Fumarate. Reaction R01086 (argH), as in step 3 of module M00844.

Ornithine biosynthesis, glutamate => ornithine (module M00028, partly present):
1) L-Glutamate => N-Acetyl-L-glutamate. Reaction R00259 (KI794_12400, argJ), as in step 1 of module M00845.
2) N-Acetyl-L-glutamate => N-Acetyl-L-glutamate 5-phosphate. Reaction R02649 (argB), as in step 2 of module M00845.
3) N-Acetyl-L-glutamate 5-phosphate => N-Acetyl-L-glutamate 5-semialdehyde. Reaction R03443 (argC), as in step 3 of module M00845.
4) N-Acetyl-L-glutamate 5-semialdehyde => N-Acetylornithine. Reaction R02283. No gene is listed for this step.
5) N-Acetylornithine => L-Ornithine. N-Acetylornithine + H2O <=> Acetate + L-Ornithine (R00669, EC 3.5.1.16). Catalysed by acetylornithine deacetylase: KI794_03340. Alternatively: N-Acetylornithine + L-Glutamate <=> L-Ornithine + N-Acetyl-L-glutamate (R02282, EC 2.3.1.35). Catalysed by glutamate N-acetyltransferase / amino-acid N-acetyltransferase: argJ.

Ornithine-ammonia cycle (module M00978, partly present):
1) Ammonia => L-Glutamine. ATP + L-Glutamate + Ammonia <=> ADP + Orthophosphate + L-Glutamine (R00253, EC 6.3.1.2). Catalysed by glutamine synthetase: glnA (KI794_08180), glnA (KI794_08190).
2) L-Glutamine => Carbamoyl phosphate. 2 ATP + L-Glutamine + HCO3- + H2O <=> 2 ADP + Orthophosphate + L-Glutamate + Carbamoyl phosphate (R00575, EC 6.3.5.5). Catalysed by carbamoyl-phosphate synthase large subunit: carB (KI794_08340), KI794_13665; carbamoyl-phosphate synthase small subunit: carA (KI794_08345).
3) Carbamoyl phosphate => L-Citrulline. Reaction R01398 (argF), as in step 1 of module M00844.
4) L-Citrulline => N-(L-Arginino)succinate. Reaction R01954 (argG), as in step 2 of module M00844.
5) N-(L-Arginino)succinate => L-Arginine. Reaction R01086 (argH), as in step 3 of module M00844.
6) L-Arginine => CO2 + Ammonia. Reaction R13308. No gene is listed for this step.

Further reactions:
- L-Glutamate <=> Ammonia. L-Glutamate + NAD+ + H2O <=> 2-Oxoglutarate + Ammonia + NADH + H+ (R00243, EC 1.4.1.3). Catalysed by glutamate dehydrogenase (NAD(P)+): KI794_01760.
- L-Glutamate <=> Ammonia. L-Glutamate + NADP+ + H2O <=> 2-Oxoglutarate + Ammonia + NADPH + H+ (R00248, EC 1.4.1.3, 1.4.1.4). Catalysed by glutamate dehydrogenase (NAD(P)+): KI794_01760; glutamate dehydrogenase (NADP+): gdhA (KI794_13125).
- L-Glutamine => Ammonia. L-Glutamine + H2O <=> L-Glutamate + Ammonia (R00256, EC 3.5.1.2, 6.3.5.5). Catalysed by glutaminase: glsA (KI794_03515), KI794_13350, glsA (KI794_15575); carbamoyl-phosphate synthase large subunit: carB, KI794_13665; carbamoyl-phosphate synthase small subunit: carA; phosphoribosylformylglycinamidine synthase subunit PurQ / glutaminase: purQ (KI794_02300).
- 2-Oxoglutarate => L-Glutamate. L-Alanine + 2-Oxoglutarate <=> Pyruvate + L-Glutamate (R00258, EC 2.6.1.2). Catalysed by alanine-synthesizing transaminase: KI794_14845.
- 2-Oxoglutarate => L-Glutamate. L-Aspartate + 2-Oxoglutarate <=> Oxaloacetate + L-Glutamate (R00355, EC 2.6.1.1). Catalysed by aspartate aminotransferase: KI794_13745.

Modules complete in this genome:
- Arginine biosynthesis, ornithine => arginine (M00844)
